FSHR
Organism: Equus caballus
Protein name: Follicle-stimulating hormone receptor

Ligands in cell-cell communication lists:
- Beta-FSH: listed by ConnectomeDB2025; inferred from the human pair; PMID 10395410
- CGA (Glycoprotein hormones alpha chain): listed by ConnectomeDB2025; inferred from the human pair; PMID 12374801, 15662415